MUSK
Organism: Callithrix jacchus

Ligands in cell-cell communication lists:
AGRN: listed by ConnectomeDB2025; inferred from the human pair; PMID 8653787
BMP4: listed by ConnectomeDB2025; inferred from the human pair; PMID 27601729
WNT11: listed by ConnectomeDB2025; inferred from the human pair; PMID 22309736
WNT9A: listed by ConnectomeDB2025; inferred from the human pair; PMID 22309736